avenacin biosynthesis, initial reactions

Organism: Arabidopsis thaliana
Source: AraCyc 15.0
This pathway was predicted computationally in this organism.

Identifier: PWY-6115
Pathway class: Triterpenoid Biosynthesis
Linked pathways: cycloartenol -> plant sterol biosynthesis; (3S)-2,3-epoxy-2,3-dihydrosqualene -> epoxysqualene biosynthesis
Evidence: computational

Summary:
Supporting evidence for this pathway in Arabidopsis thaliana col: This pathway is on the list of Accept-If-Predicted Pathways, which includes pathways that are present widely throughout the plant kingdom. 

Summary from MetaCyc:

Avenacin is an antifungal saponin in which the aglycones are β-amyrin-derived pentacyclic triterpenoids esterified with either N-methylanthranilic acid or benzoic acid. The sugar unit is a branched trisaccharide. They are found exclusively in Avena (oat) roots and have been implicated in the resistance of Avena seedlings to the fungal soil pathogen Gaeumannomyces graminis var. tritici, the causal agent of `take-all' disease of wheat and barley. The pentacyclic triterpenoid part of the avenacins like the tetracyclic triterpenoid ring system of the phytosterols and their conjugates, is formed from mevalonic acid by way of isopentenyl diphosphate, farnesyl diphosphate and 2,3-oxidosqualene. The avenacin and phytosterol pathways then diverge with the cyclization of (3S)-2,3-epoxy-2,3-dihydrosqualene to form the β-amyrin needed for avenacin biosynthesis and the cycloartenol needed for phytosterol biosynthesis. 

The formation of avenacin from β-amyrin requires: (i) extensive oxyfunctionalization of the pentacyclic triterpenoid nucleus of β-amyrin, (ii) esterification of the partly or fully functionalized β-amyrin nucleus with either N-methylanthranilate, which forms avenacin and avenacin B-1 or benzoate which generates avenacin A-2 and avenacin B-2, respectively [PMID 10872206, 23532069].

Steps:
1. (3S)-2,3-epoxy-2,3-dihydrosqualene => β-amyrin (EC 5.4.99.39; RXN-7570)
   enzyme: beta-amyrin synthase, encoded by AT1G78950.1; evidence: experimental, PMID 18977664
   enzyme: β-amyrin synthase, encoded by LUP2 (AT1G78960.1); evidence: experimental, PMID 11247608, 9883589
   enzyme: lupeol synthase, encoded by AT1G78500.1; evidence: author statement, experimental, PMID 11247608, 17263431
   enzyme: β-amyrin synthase, encoded by LUP1 (AT1G78970.2); evidence: experimental, PMID 10930257
   enzyme: β-amyrin synthase, encoded by AT1G78970.1, AT1G78950.2, AT1G78480.1, AT1G66960.2; evidence: computational
   enzyme: beta-amyrin synthase, encoded by AT1G78955.1; evidence: experimental, PMID 9746369, 10848960
2. (3S)-2,3-epoxy-2,3-dihydrosqualene => cycloartenol (EC 5.4.99.8; CYCLOARTENOL-SYNTHASE-RXN)
   enzyme: cycloartenol synthase, encoded by LUP1 (AT1G78970.2); evidence: computational
   enzyme: cycloartenol synthase, encoded by CAS1 (AT2G07050.1); evidence: experimental, PMID 7505443. Note: NIL  CAS1 was expressed in the Δerg7 yeast strain lacking lanosterol synthase (which comigrates with cycloartenol on TLC). Homogenates of the transformed yeast were able to cyclize epoxysqualene to cycloartenol. To date no structural information has been made available concerning this enzyme.

Genes (8): BAS, LUP2, AT1G78500, LUP1, AT1G78480, LUP5, CAMS1, CAS1
